TRAPPC9: predicted functional interactions
Reactome functional interaction network. Organism: Homo sapiens.

- TRAPPC9 has a predicted functional interaction (classifier score) with TRAPPC2 (0.97), TRAPPC3L (0.92).